# Citrate cycle (TCA cycle) - Pyxicephalus adspersus (African bullfrog)
KEGG pathway pads00020
Organism: Pyxicephalus adspersus (African bullfrog) (Eukaryotes > Animals > Amphibians > Anura)
Genes are placed on KEGG's reference pathway by orthology. The organism may not use every step.
Only part of this genome's gene assignments is listed here.
Class: Metabolism > Carbohydrate metabolism

Citrate cycle (TCA cycle, Krebs cycle) (module M00009, complete in this genome)
1) Acetyl-CoA + Oxaloacetate <=> Citrate. Citrate + CoA <=> Acetyl-CoA + H2O + Oxaloacetate (R00351, EC 2.3.3.1). Catalysed by citrate synthase: CS (140328989).
2) Citrate <=> Isocitrate. Citrate <=> cis-Aconitate + H2O (R01325, EC 4.2.1.3). Catalysed by aconitate hydratase: ACO1 (140326100), ACO2 (140337362). Then: Isocitrate <=> cis-Aconitate + H2O (R01900, EC 4.2.1.3). Catalysed by aconitate hydratase: ACO1, ACO2. Alternatively: Citrate <=> Isocitrate (R01324, EC 4.2.1.3). Catalysed by aconitate hydratase: ACO1, ACO2.
3) Isocitrate => 2-Oxoglutarate. Isocitrate + NADP+ <=> Oxalosuccinate + NADPH + H+ (R01899, EC 1.1.1.42). Catalysed by isocitrate dehydrogenase: IDH2 (140324674), IDH1 (140335742). Then: Oxalosuccinate <=> 2-Oxoglutarate + CO2 (R00268, EC 1.1.1.42). Catalysed by isocitrate dehydrogenase: IDH2, IDH1. Alternatively: Isocitrate + NADP+ <=> 2-Oxoglutarate + CO2 + NADPH + H+ (R00267, EC 1.1.1.42). Catalysed by isocitrate dehydrogenase: IDH2, IDH1. Alternatively: Isocitrate + NAD+ <=> 2-Oxoglutarate + CO2 + NADH + H+ (R00709, EC 1.1.1.41). Catalysed by isocitrate dehydrogenase (NAD+): IDH3A (140324297), IDH3B (140327610), IDH3G (140343485).
4) 2-Oxoglutarate + Enzyme N6-(lipoyl)lysine => [Dihydrolipoyllysine-residue succinyltransferase] S-succinyldihydrolipoyllysine. 2-Oxoglutarate + Thiamin diphosphate <=> 3-Carboxy-1-hydroxypropyl-ThPP + CO2 (R00621, EC 1.2.4.2). Catalysed by 2-oxoglutarate dehydrogenase E1 component: OGDH (140324804), OGDHL (140340054). Then: 3-Carboxy-1-hydroxypropyl-ThPP + Enzyme N6-(lipoyl)lysine <=> [Dihydrolipoyllysine-residue succinyltransferase] S-succinyldihydrolipoyllysine + Thiamin diphosphate (R03316, EC 1.2.4.2). Catalysed by 2-oxoglutarate dehydrogenase E1 component: OGDH, OGDHL. Alternatively: 2-Oxoglutarate + Enzyme N6-(lipoyl)lysine <=> [Dihydrolipoyllysine-residue succinyltransferase] S-succinyldihydrolipoyllysine + CO2 (R01700, EC 1.2.4.2). Catalysed by 2-oxoglutarate dehydrogenase E1 component: OGDH, OGDHL.
5) [Dihydrolipoyllysine-residue succinyltransferase] S-succinyldihydrolipoyllysine <=> Succinyl-CoA + Enzyme N6-(dihydrolipoyl)lysine. Succinyl-CoA + Enzyme N6-(dihydrolipoyl)lysine <=> CoA + [Dihydrolipoyllysine-residue succinyltransferase] S-succinyldihydrolipoyllysine (R02570, EC 2.3.1.61). Catalysed by 2-oxoglutarate dehydrogenase E2 component (dihydrolipoamide succinyltransferase): DLST (140342100).
6) Enzyme N6-(dihydrolipoyl)lysine <=> Enzyme N6-(lipoyl)lysine. Enzyme N6-(dihydrolipoyl)lysine + NAD+ <=> Enzyme N6-(lipoyl)lysine + NADH + H+ (R07618, EC 1.8.1.4). Catalysed by dihydrolipoyl dehydrogenase: DLD (140324081).
7) Succinyl-CoA <=> Succinate. GTP + Succinate + CoA <=> GDP + Orthophosphate + Succinyl-CoA (R00432, EC 6.2.1.4). Catalysed by succinyl-CoA synthetase alpha subunit: SUCLG1 (140327294); succinyl-CoA synthetase beta subunit: SUCLA2 (140329505), SUCLG2 (140337466). Alternatively: ITP + Succinate + CoA <=> IDP + Orthophosphate + Succinyl-CoA (R00727, EC 6.2.1.4). Catalysed by succinyl-CoA synthetase alpha subunit: SUCLG1; succinyl-CoA synthetase beta subunit: SUCLA2, SUCLG2.
8) Succinate <=> Fumarate. Quinone + Succinate <=> Hydroquinone + Fumarate (R02164, EC 1.3.5.1). Catalysed by succinate dehydrogenase (ubiquinone) flavoprotein subunit: SDHA (140331209); succinate dehydrogenase (ubiquinone) iron-sulfur subunit: SDHB (140341399); succinate dehydrogenase (ubiquinone) cytochrome b560 subunit: SDHC (140342335); succinate dehydrogenase (ubiquinone) membrane anchor subunit: SDHD (140340417).
9) Fumarate <=> (S)-Malate. (S)-Malate <=> Fumarate + H2O (R01082, EC 4.2.1.2). Catalysed by fumarate hydratase, class II: FH (140329256).
10) (S)-Malate <=> Oxaloacetate. (S)-Malate + NAD+ <=> Oxaloacetate + NADH + H+ (R00342, EC 1.1.1.37). Catalysed by malate dehydrogenase: MDH1 (140329335); malate dehydrogenase: MDH2 (140334560).

Pyruvate oxidation, pyruvate => acetyl-CoA (module M00307, complete in this genome)
1) Pyruvate + Thiamin diphosphate => 2-(alpha-Hydroxyethyl)thiamine diphosphate. Pyruvate + Thiamin diphosphate <=> 2-(alpha-Hydroxyethyl)thiamine diphosphate + CO2 (R00014, EC 1.2.4.1). Catalysed by pyruvate dehydrogenase E1 component subunit alpha: PDHA1 (140342034); pyruvate dehydrogenase E1 component subunit beta: PDHB (140337240).
2) 2-(alpha-Hydroxyethyl)thiamine diphosphate + Enzyme N6-(lipoyl)lysine <=> [Dihydrolipoyllysine-residue acetyltransferase] S-acetyldihydrolipoyllysine + Thiamin diphosphate (R03270, EC 1.2.4.1). Catalysed by pyruvate dehydrogenase E1 component subunit alpha: PDHA1; pyruvate dehydrogenase E1 component subunit beta: PDHB.
3) [Dihydrolipoyllysine-residue acetyltransferase] S-acetyldihydrolipoyllysine <=> Acetyl-CoA + Enzyme N6-(dihydrolipoyl)lysine. Acetyl-CoA + Enzyme N6-(dihydrolipoyl)lysine <=> CoA + [Dihydrolipoyllysine-residue acetyltransferase] S-acetyldihydrolipoyllysine (R02569, EC 2.3.1.12). Catalysed by pyruvate dehydrogenase E2 component (dihydrolipoyllysine-residue acetyltransferase): DLAT (140341464).
* Alternative to steps 1-3: Pyruvate => Acetyl-CoA. Pyruvate + CoA + NAD+ <=> Acetyl-CoA + CO2 + NADH + H+ (R00209, EC 1.2.1.104). Catalysed by pyruvate dehydrogenase E1 component subunit alpha: PDHA1; pyruvate dehydrogenase E1 component subunit beta: PDHB; dihydrolipoyl dehydrogenase: DLD; pyruvate dehydrogenase E2 component (dihydrolipoyllysine-residue acetyltransferase): DLAT.
4) Enzyme N6-(dihydrolipoyl)lysine <=> Enzyme N6-(lipoyl)lysine. Reaction R07618 (DLD), as in step 6 of module M00009.

Further reactions
* Acetyl-CoA + Oxaloacetate <=> Citrate. ATP + Citrate + CoA <=> ADP + Orthophosphate + Acetyl-CoA + Oxaloacetate (R00352, EC 2.3.3.8). Catalysed by ATP citrate (pro-S)-lyase: ACLY (140325942).
* Oxaloacetate => Phosphoenolpyruvate. GTP + Oxaloacetate <=> GDP + Phosphoenolpyruvate + CO2 (R00431, EC 4.1.1.32). Catalysed by phosphoenolpyruvate carboxykinase (GTP): PCK1 (140332942), PCK2 (140333410).
* Oxaloacetate => Phosphoenolpyruvate. ITP + Oxaloacetate <=> IDP + Phosphoenolpyruvate + CO2 (R00726, EC 4.1.1.32). Catalysed by phosphoenolpyruvate carboxykinase (GTP): PCK1, PCK2.
* Pyruvate => Oxaloacetate. ATP + Pyruvate + HCO3- <=> ADP + Orthophosphate + Oxaloacetate (R00344, EC 6.4.1.1). Catalysed by pyruvate carboxylase: PC (140338736).

Modules complete in this genome
* Citrate cycle, first carbon oxidation, oxaloacetate => 2-oxoglutarate (M00010)
* Citrate cycle, second carbon oxidation, 2-oxoglutarate => oxaloacetate (M00011)
* Gluconeogenesis, oxaloacetate => fructose-6P (M00003)
* Citrate cycle (TCA cycle, Krebs cycle) (M00009)
* Pyruvate oxidation, pyruvate => acetyl-CoA (M00307)
